Pathway: Ribosome - Mycolicibacterium rhodesiae
KEGG pathway mrh03010
Organism: Mycolicibacterium rhodesiae (Prokaryotes > Bacteria > Actinomycetota > Mycolicibacterium)
Derived from the reference map by orthology, which does not show that the pathway is active here.
Class: Genetic Information Processing > Translation

Genes
* MycrhN_3839: 16S rRNA. Bacterial SSU [K01977]
* MycrhN_4677: 16S rRNA. Bacterial SSU [K01977]
* MycrhN_3840: 23S rRNA. Bacterial LSU [K01980]
* MycrhN_4678: 23S rRNA. Bacterial LSU [K01980]
* MycrhN_3841: 5S rRNA. Bacterial TSU [K01985]
* MycrhN_4679: 5S rRNA. Bacterial TSU [K01985]
* MycrhN_4611: ribosomal protein S1 [K02945]
* MycrhN_5777: ribosomal protein S2 [K02967]
* MycrhN_0690: ribosomal protein S3, bacterial type [K02982]
* MycrhN_0627: ribosomal protein S4, bacterial/organelle type [K02986]
* MycrhN_0668: ribosomal protein S5, bacterial/organelle type [K02988]
* MycrhN_1775: ribosomal protein S6 [K02990]
* MycrhN_0729: ribosomal protein S7, bacterial/organelle [K02992]
* MycrhN_0671: ribosomal protein S8 [K02994]
* MycrhN_0609: ribosomal protein S9 [K02996]
* MycrhN_0697: ribosomal protein S10, bacterial/organelle [K02946]
* MycrhN_0628: 30S ribosomal protein S11 [K02948]
* MycrhN_0730: ribosomal protein S12, bacterial/organelle [K02950]
* MycrhN_0629: 30S ribosomal protein S13 [K02952]
* MycrhN_0672: ribosomal protein S14 [K02954]
* MycrhN_5654: ribosomal protein S15 [K02956]
* MycrhN_5852: ribosomal protein S16 [K02959]
* MycrhN_0687: 30S ribosomal protein S17 [K02961]
* MycrhN_1773: ribosomal protein S18 [K02963]
* MycrhN_0692: ribosomal protein S19, bacterial/organelle [K02965]
* MycrhN_4269: ribosomal protein S20 [K02968]
* MycrhN_0776: ribosomal protein L1 [K02863]
* MycrhN_0693: ribosomal protein L2, bacterial/organellar [K02886]
* MycrhN_0696: 50S ribosomal protein L3, bacterial [K02906]
* MycrhN_0695: 50S ribosomal protein L4, bacterial/organelle [K02926]
* MycrhN_0673: ribosomal protein L5 [K02931]
* MycrhN_0670: ribosomal protein L6, bacterial type [K02933]
* MycrhN_1772: ribosomal protein L9 [K02939]
* MycrhN_0749: ribosomal protein L10 [K02864]
* MycrhN_0777: 50S ribosomal protein L11 [K02867]
* MycrhN_0748: ribosomal protein L7/L12 [K02935]
* MycrhN_0610: ribosomal protein L13, bacterial type [K02871]
* MycrhN_0675: ribosomal protein L14, bacterial/organelle [K02874]
* MycrhN_0666: ribosomal protein L15, bacterial/organelle [K02876]
* MycrhN_0689: ribosomal protein L16, bacterial/organelle [K02878]
* MycrhN_0625: ribosomal protein L17 [K02879]
* MycrhN_0669: ribosomal protein L18, bacterial type [K02881]
* MycrhN_5846: ribosomal protein L19 [K02884]
* MycrhN_4647: ribosomal protein L20 [K02887]
* MycrhN_4213: ribosomal protein L21 [K02888]
* MycrhN_0691: ribosomal protein L22, bacterial type [K02890]
* MycrhN_0694: ribosomal protein L23 [K02892]
* MycrhN_0674: ribosomal protein L24, bacterial/organelle [K02895]
* MycrhN_3411: ribosomal protein L25, Ctc-form [K02897]
* MycrhN_4214: ribosomal protein L27 [K02899]
* MycrhN_5883: ribosomal protein L28 [K02902]
* MycrhN_0688: ribosomal protein L29 [K02904]
* MycrhN_0667: ribosomal protein L30, bacterial/organelle [K02907]
* MycrhN_3822: ribosomal protein L31 [K02909]
* MycrhN_3336: ribosomal protein L32 [K02911]
* MycrhN_0784: ribosomal protein L33 [K02913]
* MycrhN_1818: ribosomal protein L34, bacterial type [K02914]
* MycrhN_4646: ribosomal protein L35 [K02916]
